Organism: Chromochloris zofingiensis
Source: CzofingiensisCyc enzyme list, placed on PMN pathways by enzyme name (computationally predicted pathway/genome database)

Reaction steps:
1. GMP + H2O => guanosine + phosphate (EC 3.1.3.5)
   no enzyme is linked to this step in the database
2. guanosine + H2O => D-ribofuranose + guanine (EC 3.2.2.1)
   no enzyme is linked to this step in the database
3. H+ + H2O + guanine => xanthine + ammonium (EC 3.5.4.3)
   enzyme: guanine deaminase, encoded by Cz09g15070, Cz04g24280, Cz04g24270
4. xanthine + NAD+ + H2O <=> urate + NADH + H+ (EC 1.17.1.4)
   enzyme: xanthine:NAD+ oxidoreductase, encoded by Cz07g02220, Cz07g02210
5. H+ + H2O + guanosine => ammonium + xanthosine (EC 3.5.4.15)
   no enzyme is linked to this step in the database
   follows step 1
6. xanthosine + H2O => D-ribofuranose + xanthine (EC 3.2.2.1)
   no enzyme is linked to this step in the database

Genes (5): Cz09g15070, Cz04g24280, Cz04g24270, Cz07g02220, Cz07g02210

This is the pathway superpathway of guanosine nucleotides degradation (plants)

Identifier: PWY-6595
Pathway class: Guanosine Nucleotide Degradation
Part of: purine nucleotides degradation I (plants)
Sub-pathways: guanosine nucleotides degradation II; guanosine nucleotides degradation I
Linked pathways: urate -> urate conversion to allantoin I
Evidence in the reference record: curator inference

Summary (from the reference record of this pathway):
In most plants, purine nucleotides are completely degraded to CO2 and ammonia via the ureides (S)-(+)-allantoin and allantoate. This degradation proceeds via the intermediates xanthine and urate. The initial step of GMP degradation is the conversion of GMP to guanosine, which can be degraded to xanthine in two ways (via guanine or xanthosine) depending on the order in which a deaminase and a nucleosidase act. Studies in tea leaves and cultured Catharanthus roseus cells showed that guanosine deaminase activity was much higher than that of guanine deaminase. It indicates the degradation pathway of GMP via xanthosine is likely to be the major route in this plant. However, the guanosine deaminase enzymatic activity has not been reported from other sources. Regardless of the exact steps leading to its formation, xanthine is converted to urate by xanthine dehydrogenase [PMID 14726515], and the latter is converted to (S)-(+)-allantoin as described in urate conversion to allantoin I. The plant pathway is very similar to that found in mammals. However, mammals do not have the enzyme guanosine deaminase (EC 3.5.4.15) [PMID 14725335] (see purine nucleotides degradation II (aerobic)).
